Organism: Rhizobacter koreensis. Proteins placed by automatic annotation (unreviewed entries).

Sub-pathway: L-valine from pyruvate
Step 1 of 4: acetolactate synthase (EC 2.2.1.6). Genes: ilvN (HQN59_10330, A0A7Y6NMZ6), HQN59_10325 (A0A7Y6NN23)
  2 pyruvate + H(+) = (2S)-2-acetolactate + CO2 [RHEA:25249]
Step 2 of 4: ketol-acid reductoisomerase (NADP(+)) (EC 1.1.1.86); ketol-acid reductoisomerase [NAD(P)(+)] (EC 1.1.1.383). Genes: ilvC (HQN59_10335, A0A7Y6NN48)
  (2R)-2,3-dihydroxy-3-methylbutanoate + NADP(+) = (2S)-2-acetolactate + NADPH + H(+) [RHEA:22068]
  (2R,3R)-2,3-dihydroxy-3-methylpentanoate + NADP(+) = (S)-2-ethyl-2-hydroxy-3-oxobutanoate + NADPH + H(+) [RHEA:13493]
Step 3 of 4: dihydroxy-acid dehydratase (EC 4.2.1.9). Genes: ilvD (HQN59_05005, A0A7Y6TVN6)
  (2R)-2,3-dihydroxy-3-methylbutanoate = 3-methyl-2-oxobutanoate + H2O [RHEA:24809]
  (2R,3R)-2,3-dihydroxy-3-methylpentanoate = (S)-3-methyl-2-oxopentanoate + H2O [RHEA:27694]
Step 4 of 4: branched-chain-amino-acid transaminase (EC 2.6.1.42). Genes: ilvE (HQN59_00815, A0A7Y6NJE5)
  L-valine + 2-oxoglutarate = 3-methyl-2-oxobutanoate + L-glutamate [RHEA:24813]
  L-leucine + 2-oxoglutarate = 4-methyl-2-oxopentanoate + L-glutamate [RHEA:18321]
  L-isoleucine + 2-oxoglutarate = (S)-3-methyl-2-oxopentanoate + L-glutamate [RHEA:24801]

Pathway: L-valine biosynthesis (amino-acid biosynthesis) in Rhizobacter koreensis.
